# Arrhythmogenic right ventricular cardiomyopathy - Mustela putorius furo (domestic ferret)
KEGG pathway mpuf05412
Organism: Mustela putorius furo (domestic ferret) (Eukaryotes > Animals > Mammals > Carnivora)
Genes are placed on KEGG's reference pathway by orthology. The organism may not use every step.
Class: Human Diseases > Cardiovascular disease

Interactions and regulation (reference wiring, genes placed by orthology)
* Key: -> activation, -| inhibition, => induced expression, =| repressed expression, --- binding, -+- dissociation, ..> indirect effect, -/- lost interaction, ... state change.
* LAMA1/LAMA2 --- DAG1
* DAG1 --- DAG1
* SSPN --- the complex of SGCD + SGCG/SGCZ + SGCB + SGCA/SGCE
* the complex of SGCD + SGCG/SGCZ + SGCB + SGCA/SGCE --- DAG1
* DMD --- DAG1
* CAV3 --- NOS1
* NOS1 --- the complex of SNTA1/SNTB1/SNTB2 + DTNA + DMD
* Calcium cation -> RYR2
* CDH2 --- CDH2
* CTNNB1 -> TCF7 group (TCF7, TCF7L1, TCF7L2, LEF1)
* JUP -> TCF7 group
* DSC2 -/- DSC2
* DSG2 -/- DSG2
* DSC2 -/- DSG2
* GJA1/101686198 [GJA1] --- GJA1/101686198 [GJA1]
* DSG2 -/- DSC2

Genes
* CTNNB1 (101689502): catenin beta-1 [K02105]
* TCF7 (101678117): transcription factor 7 isoform X5 [K02620]
* TCF7L1 (101670990): transcription factor 7-like 1 [K04490]
* TCF7L2 (101676452): transcription factor 7-like 2 isoform X1 [K04491]
* LEF1 (101689480): lymphoid enhancer-binding factor 1 isoform X1 [K04492]
* CACNA1C (101679746): voltage-dependent L-type calcium channel subunit alpha-1C isoform X10 [K04850]
* CACNA1D (101669870): voltage-dependent L-type calcium channel subunit alpha-1D isoform X1 [K04851]
* CACNA1F (101689134): voltage-dependent L-type calcium channel subunit alpha-1F isoform X1 [K04853]
* CACNA1S (101688476): voltage-dependent L-type calcium channel subunit alpha-1S isoform X1 [K04857]
* CACNA2D1 (101678500): voltage-dependent calcium channel subunit alpha-2/delta-1 isoform X1 [K04858]
* CACNA2D2 (101681641): voltage-dependent calcium channel subunit alpha-2/delta-2 isoform X1 [K04859]
* CACNA2D3 (101675438): voltage-dependent calcium channel subunit alpha-2/delta-3 [K04860]
* CACNA2D4 (101678949): voltage-dependent calcium channel subunit alpha-2/delta-4 [K04861]
* CACNB1 (101677145): voltage-dependent L-type calcium channel subunit beta-1 isoform X1 [K04862]
* CACNB2 (101674245): voltage-dependent L-type calcium channel subunit beta-2 isoform X1 [K04863]
* CACNB3 (101675014): voltage-dependent L-type calcium channel subunit beta-3 isoform X1 [K04864]
* CACNB4 (101673997): voltage-dependent L-type calcium channel subunit beta-4 isoform X1 [K04865]
* CACNG1 (101681317): voltage-dependent calcium channel gamma-1 subunit [K04866]
* CACNG2 (101693507): voltage-dependent calcium channel gamma-2 subunit [K04867]
* CACNG3 (101675211): voltage-dependent calcium channel gamma-3 subunit [K04868]
* CACNG4 (101681593): voltage-dependent calcium channel gamma-4 subunit [K04869]
* CACNG5 (101680034): voltage-dependent calcium channel gamma-5 subunit [K04870]
* CACNG6 (101689811): voltage-dependent calcium channel gamma-6 subunit [K04871]
* CACNG7 (101672035): voltage-dependent calcium channel gamma-7 subunit [K04872]
* CACNG8 (101689510): voltage-dependent calcium channel gamma-8 subunit [K04873]
* RYR2 (101677570): ryanodine receptor 2 isoform X1 [K04962]
* LAMA1 (101673993): laminin subunit alpha-1 [K05637]
* LAMA2 (101687362): laminin subunit alpha-2 [K05637]
* CTNNA1 (101674474): catenin alpha-1 [K05691]
* 101686603: catenin alpha-3-like isoform X1 [K05691]
* CTNNA2 (101691723): catenin alpha-2 isoform X1 [K05691]
* ACTG1 (101679540): actin, cytoplasmic 2 [K05692]
* ACTB (101686268): actin, cytoplasmic 1 [K05692]
* ITGB1 (101685180): integrin beta-1 isoform X1 [K05719]
* SLC8A3 (101680809): sodium/calcium exchanger 3 isoform X1 [K05849]
* SLC8A2 (101687861): sodium/calcium exchanger 2 [K05849]
* SLC8A1 (101693907): sodium/calcium exchanger 1 isoform X1 [K05849]
* ATP2A3 (101674156): sarcoplasmic/endoplasmic reticulum calcium ATPase 3 isoform X1 [K05853; EC 7.2.2.10]
* ATP2A1 (101688541): sarcoplasmic/endoplasmic reticulum calcium ATPase 1 isoform X1 [K05853; EC 7.2.2.10]
* ATP2A2 (101690442): sarcoplasmic/endoplasmic reticulum calcium ATPase 2 [K05853; EC 7.2.2.10]
* DAG1 (101677695): dystroglycan [K06265]
* ITGA2B (101678224): integrin alpha-IIb isoform X2 [K06476]
* ITGA1 (101677795): integrin alpha-1 isoform X1 [K06480]
* ITGA2 (101676920): integrin alpha-2 isoform X1 [K06481]
* ITGA3 (101684180): integrin alpha-3 isoform X1 [K06482]
* ITGA4 (101681396): integrin alpha-4 [K06483]
* ITGA5 (101686447): integrin alpha-5 [K06484]
* ITGA6 (101682530): integrin alpha-6 isoform X1 [K06485]
* ITGAV (101681626): integrin alpha-V [K06487]
* 101690880: LOW QUALITY PROTEIN: integrin alpha-V-like [K06487]
* ITGB3 (101683751): integrin beta-3 [K06493]
* ITGB4 (101675802): integrin beta-4 isoform X1 [K06525]
* ITGA7 (101692696): integrin alpha-7 isoform X2 [K06583]
* ITGA8 (101692829): integrin alpha-8 [K06584]
* ITGA9 (101669936): integrin alpha-9 [K06585]
* ITGA10 (101686096): integrin alpha-10 isoform X4 [K06586]
* ITGA11 (101672159): integrin alpha-11 [K06587]
* ITGB5 (101671893): integrin beta-5 [K06588]
* ITGB6 (101690894): integrin beta-6 isoform X1 [K06589]
* ITGB7 (101685685): integrin beta-7 [K06590]
* ITGB8 (101675667): integrin beta-8 isoform X1 [K06591]
* CDH2 (101689851): cadherin-2 [K06736]
* 101686198: gap junction alpha-1 protein-like [K07372]
* GJA1 (101687361): gap junction alpha-1 protein [K07372]
* DSG2 (101687650): desmoglein-2 [K07597]
* DSC2 (101687080): desmocollin-2 [K07601]
* DES (101682328): desmin [K07610]
* JUP (101677365): junction plakoglobin [K10056]
* DMD (101672364): dystrophin [K10366]
* DSP (101676103): desmoplakin isoform X1 [K10381]
* SGCD (101684263): delta-sarcoglycan isoform X1 [K12563]
* SGCG (101676694): gamma-sarcoglycan isoform X1 [K12564]
* SGCA (101686508): alpha-sarcoglycan isoform X1 [K12565]
* SGCB (101676646): beta-sarcoglycan [K12566]
* EMD (101689231): emerin [K12569]
* LMNA (101685893): lamin [K12641]
* PKP2 (101679436): plakophilin-2 [K12642]
* CAV3 (101684840): caveolin-3 [K12959]
* NOS1 (101692439): nitric oxide synthase, brain isoform X1 [K13240; EC 1.14.13.39]
* ACTN2 (101674315): alpha-actinin-2 isoform X1 [K21073]
* ACTN3 (101678589): alpha-actinin-3 [K21073]
* SSPN (101683259): sarcospan isoform X1 [K22194]
* SNTA1 (101685154): alpha-1-syntrophin [K24063]
* SNTB1 (101676330): beta-1-syntrophin [K24064]
* SNTB2 (101676859): beta-2-syntrophin [K24064]
* SNTB1 (106003342): beta-1-syntrophin [K24064]
* DTNA (101674122): dystrobrevin alpha isoform X1 [K26998]
* SGCE (101689363): epsilon-sarcoglycan isoform X1 [K27061]
* SGCZ (101671937): zeta-sarcoglycan isoform X1 [K27062]
